EMBL GEMs Corynebacterium marinum DSM 44953, a genome-scale metabolic model of Corynebacterium marinum DSM 44953: subsystems with one or two reactions
The model file names no subsystems; reactions are grouped by the subsystem or pathway that their identifiers have in BiGG, VMH, KEGG or MetaCyc, so a group may be only a fragment of its pathway.

PHAs Metabolism
1. 3 Hydroxyacyl ACPCoA Transacylase
   (R)-3-Hydroxytetradecanoyl-[acyl-carrier protein] + Coenzyme A <-> Acyl carrier protein + (R)-3-hydroxytetradecanoyl-coa  (cytosol)
2. 3R  3 Hydroxyacyl CoANADP oxidoreductase, EC 1.1.1.36
   3-Oxotetradecanoyl-CoA + H+ + Nicotinamide adenine dinucleotide phosphate - reduced <-> Nicotinamide adenine dinucleotide phosphate + (R)-3-hydroxytetradecanoyl-coa  (cytosol)
   Genes: WP_042621994.1

Benzoate degradation
1. 3-oxoadipyl-CoA thiolase, EC 2.3.1.174
   Coenzyme A + 3-Oxoadipyl-CoA -> Acetyl-CoA + Succinyl-CoA  (cytosol)
   Genes: WP_042622332.1

Urea cycle and metabolism of amino groups
1. 4-Aminobutyraldehyde:NAD+ oxidoreductase, EC 1.2.1.3
   4-Aminobutanal + H2O + Nicotinamide adenine dinucleotide phosphate -> 4-Aminobutanoate + 2 H+ + Nicotinamide adenine dinucleotide phosphate - reduced  (cytosol)
   Genes: WP_042622197.1

Tyrosine metabolism
1. 4 carboxy 2 hydroxymuconate 6 semialdehyde dehydrogenase, EC 1.2.1.60
   H2O + Nicotinamide adenine dinucleotide + 2-Hydroxy-5-carboxymethylmuconate-Semialdehyde -> 2 H+ + Nicotinamide adenine dinucleotide - reduced + 5-Carboxymethyl-2-hydroxymuconate  (cytosol)
2. 2-hydroxyhepta-2,4-diene-1,7-dioate isomerase
   2-Hydroxyhepta-2-4-dienedioate <-> 2-Oxohept-3-ene-1,7-dioate  (cytosol)
   Genes: WP_042621011.1

Lipids
1. Acetyl CoA C acyltransferase  dodecanoyl CoA
   Acetyl-CoA + Dodecanoyl CoA n C120CoA <-> 3-Oxotetradecanoyl-CoA + Coenzyme A  (cytosol)
2. Acyl CoA dehydrogenase  dodecanoyl CoA
   Nicotinamide adenine dinucleotide + Dodecanoyl CoA n C120CoA <-> H+ + Nicotinamide adenine dinucleotide - reduced + Trans Dodec 2 enoyl CoA  (cytosol)

Aminosugars metabolism
1. Phosphoacetylglucosamine mutase, EC 5.4.2.3
   N-Acetyl-D-glucosamine 6-phosphate <-> N-Acetyl-D-glucosamine 1-phosphate  (cytosol)
   Genes: WP_042620752.1

Carbohydrate Metabolism
1. Acetolactate decarboxylase, EC 4.1.1.5
   (S)-2-Acetolactate + H+ -> CO2 + R Acetoin  (cytosol)

Pyruvate Met
1. Acylphosphatase (2), EC 3.6.1.7
   Acetyl phosphate + H2O -> Acetate + H+ + Phosphate  (cytosol)
   Genes: WP_042622627.1

Nucleotide Metabolism
1. Adenylate kinase (Inorganic triphosphate), EC 2.7.4.3
   AMP + Inorganic triphosphate <-> ADP + Diphosphate  (cytosol)
   Genes: WP_042620732.1
2. CTP synthase  NH3, EC 6.3.4.2
   ATP + Ammonium + UTP -> ADP + CTP + 2 H+ + Phosphate  (cytosol)
   Genes: WP_042621364.1

Thiamine metabolism
1. 4 amino 5 hydroxymethyl 2 methylpyrimidine synthetase
   5-amino-1-(5-phospho-D-ribosyl)imidazole + 2 H+ -> 4-Amino-5-hydroxymethyl-2-methylpyrimidine + Glycolaldehyde + Phosphate  (cytosol)

IMP Biosynthesis
1. Phosphoribosylaminoimidazole carboxylase, EC 4.1.1.21
   5-amino-1-(5-phospho-D-ribosyl)imidazole + CO2 <-> 5-amino-1-(5-phospho-D-ribosyl)imidazole-4-carboxylate + H+  (cytosol)
   Genes: (WP_042620836.1 and WP_084602731.1) or (WP_042622463.1 and WP_084602731.1)

Ubiquinone Biosynthesis
1. S-adenosylmethione:2-demthylmenaquinone methyltransferase (menaquinone 8)
   2-Demethylmenaquinone 8 + S-Adenosyl-L-methionine + H+ -> S-Adenosyl-L-homocysteine + Menaquinol 8  (cytosol)
   Genes: WP_042622437.1

Starch and sucrose metabolism
1. Beta-glucosidase, EC 3.2.1.74
   H2O + Cellobiose -> 2 D-Glucose  (cytosol)
   Genes: WP_042621324.1

Cellulose Metabolism
1. Celluase
   2 H2O + Cellulose (n=6 repeating units) -> 3 Cellobiose  (cytosol)

Glycine, serine and threonine metabolism
1. L-cysteine, EC 4.2.1.22
   Hydrogen sulfide + L-Serine -> L-Cysteine + H2O  (cytosol)
   Genes: WP_042621299.1
2. Glycine-cleavage complex, EC 1.4.4.2
   Glycine + H+ + Lipoylprotein -> CO2 + S Aminomethyldihydrolipoylprotein  (cytosol)
   Genes: WP_042621791.1

Pyrimidine metabolism
1. DCTP deaminase, EC 3.5.4.13
   CTP + H+ + H2O -> Ammonium + UTP  (cytosol)
   Genes: WP_042622217.1

Secondary transporters
1. 2-dehydro-3-deoxy-D-gluconate transport via proton symport, reversible
   2-Dehydro-3-deoxy-D-gluconate [extracellular space] + H+ [extracellular space] <-> 2-Dehydro-3-deoxy-D-gluconate [cytosol] + H+ [cytosol]
2. D sorbitol transport in via proton symport
   H+ [extracellular space] + D-Sorbitol [extracellular space] -> H+ [cytosol] + D-Sorbitol [cytosol]
   Genes: WP_084602970.1

Purine metabolism
1. Deoxyguanosine kinase, EC 2.7.1.113, 2.7.1.145, 2.7.1.74
   ATP + Deoxyguanosine -> ADP + DGMP + H+  (cytosol)
2. Nucleoside diphosphate kinase  ATPIDP, EC 2.7.4.6
   ATP + IDP -> ADP + ITP  (cytosol)
   Genes: WP_042621924.1

Folate biosynthesis
1. Dihydroneopterin aldolase
   Dihydroneopterin -> Glycolaldehyde + 2 Amino 4 hydroxy 6 hydroxymethyl 7 8 dihydropteridine  (cytosol)
2. PABB, EC 2.6.1.85
   Chorismate + Ammonium -> 4-amino-4-deoxychorismate + H2O  (cytosol)
   Genes: WP_042621045.1

UTP/CTP de novo Synthesis
1. DHORD3, EC 1.3.3.1
   (S)-Dihydroorotate + Menaquinone 6 <-> Orotate + Menaquinol 6  (cytosol)
   Genes: WP_042622568.1

Phenylacetyl-CoA pathway
1. 1,2-Dihydroxy-1,2-dihydrophenylacetyl-CoA Hydratase/Isomerase/Ketothiolase complex
   Coenzyme A + 2 H2O + 1,2-Dihydroxy-1,2-dihydrophenylacetyl-CoA -> (3S)-3-Hydroxyadipyl-CoA + Acetyl-CoA + H+ + H2  (cytosol)
   Genes: WP_042622331.1 and WP_042622332.1 and WP_042622336.1

Riboflavin metabolism
1. GTP cyclohydrolase II
   GTP + 3 H2O -> Formate + 2 H+ + Diphosphate + 2 5 Diamino 6 hydroxy 4 5 phosphoribosylamino pyrimidine  (cytosol)
   Genes: WP_042621490.1
2. Diaminohydroxyphosphoribosylaminopyrimidine deaminase
   H+ + H2O + 2 5 Diamino 6 hydroxy 4 5 phosphoribosylamino pyrimidine -> 5-Amino-6-(5'-phosphoribosylamino)uracil + Ammonium  (cytosol)
   Genes: WP_042621492.1

Fatty Acid Degradation
1. Fatty acid  CoA ligase  tetradecanoate
   ATP + Coenzyme A + Tetradecanoate (n-C14:0) -> AMP + Diphosphate + Tetradecanoyl-CoA (n-C14:0CoA)  (cytosol)
   Genes: WP_042620646.1 or WP_084602698.1

Fatty acid synthesis
1. Fatty acid biosynthesis (n-C16:0)
   3 H+ + Malonyl-[acyl-carrier protein] + Myristoyl-ACP (n-C14:0ACP) + 2 Nicotinamide adenine dinucleotide phosphate - reduced -> Acyl carrier protein + CO2 + H2O + 2 Nicotinamide adenine dinucleotide phosphate + Palmitoyl-ACP (n-C16:0ACP)  (cytosol)

Methane metabolism
1. Formate dehydrogenase, EC 1.2.1.2
   Formate + Nicotinamide adenine dinucleotide -> CO2 + Nicotinamide adenine dinucleotide - reduced  (cytosol)
   Genes: WP_042621093.1 and WP_042622510.1

Membrane bioenergetics
1. FMN reductase  NADPH dependent
   FMN + H+ + Nicotinamide adenine dinucleotide phosphate - reduced -> Nicotinamide adenine dinucleotide phosphate + Flavin mononucleotide reduced  (cytosol)

Central Metabolism
1. 3-oxoacid CoA-transferase (Succinyl-CoA: acetoacetate), EC 2.8.3.5
   Acetoacetate + Succinyl-CoA -> Acetoacetyl-CoA + Succinate  (cytosol)
   Genes: WP_042621937.1 and WP_042621938.1
2. Fumarate reductase / succinate dehydrogenase (irreversible) (periplasmic, membrane potential dissipating)
   Menaquinone 8 [cytosol] + Succinate [cytosol] + 2 H+ [periplasm] -> Fumarate [cytosol] + 2 H+ [cytosol] + Menaquinol 8 [cytosol]
   Genes: WP_042620633.1 and WP_042620634.1 and WP_042620635.1

One carbon pool by folate
1. Glycine cleavage complex, EC 2.1.2.10
   5,6,7,8-Tetrahydrofolate + S Aminomethyldihydrolipoylprotein -> 5,10-Methylenetetrahydrofolate + Ammonium + Dihydrolipolprotein  (cytosol)
   Genes: WP_042621792.1

Glyoxylate and dicarboxylate metabolism
1. Glyoxylate oxidase
   Glyoxylate + H2O + Nicotinamide adenine dinucleotide -> 2 H+ + Nicotinamide adenine dinucleotide - reduced + Oxalate  (cytosol)
   Genes: WP_042621942.1 or WP_042622197.1

Glycerolipid metabolism
1. D-Glyceraldehyde dehydrogenase, EC 1.2.1.3
   D-Glyceraldehyde + H2O + Nicotinamide adenine dinucleotide -> (R)-Glycerate + 2 H+ + Nicotinamide adenine dinucleotide - reduced  (cytosol)
   Genes: WP_042621942.1 or WP_042622197.1

Calvin cycle/Pentose phosphate pathway
1. Glyoxalase I; Ni-dependent, EC 4.4.1.5
   (R)-S-Lactoylglutathione <-> Reduced glutathione + Methylglyoxal  (cytosol)

Glutathione metabolism
1. Glutathione peridoxase, EC 1.11.1.9
   2 Reduced glutathione + Hydrogen peroxide -> Oxidized glutathione + 2 H2O  (cytosol)
   Genes: WP_042622082.1

Glycine, serine, alanine, and threonine metabolism
1. HSDx, EC 1.1.1.3
   L-Homoserine + Nicotinamide adenine dinucleotide <-> L-Aspartate 4-semialdehyde + H+ + Nicotinamide adenine dinucleotide - reduced  (cytosol)
   Genes: WP_042621208.1

Channel-type facilitator
1. Potassium transport out via proton antiport
   Potassium [cytosol] + H+ [extracellular space] -> H+ [cytosol] + Potassium [extracellular space]
   Genes: WP_042622147.1 or WP_042622148.1 or WP_042622149.1

Fructose and mannose metabolism
1. Mannose 1 phosphate guanylyltransferase, EC 2.7.7.13
   GTP + H+ + D-Mannose 1-phosphate -> GDP-D-mannose + Diphosphate  (cytosol)
   Genes: WP_042622461.1
2. D sorbitol dehydrogenase  D fructose producing, EC 1.1.1.15
   Nicotinamide adenine dinucleotide + D-Sorbitol -> D-Fructose + H+ + Nicotinamide adenine dinucleotide - reduced  (cytosol)

Inositol phosphate metabolism
1. Myo Inositol 1 phosphate synthase, EC 5.5.1.4
   D-Glucose 6-phosphate -> 1D-myo-Inositol 1-phosphate  (cytosol)
   Genes: WP_042622315.1

1 2 Propanediol Catabolism
1. Methylmalonate-semialdehyde dehydrogenase (propanol), EC 1.2.1.87
   Coenzyme A + Nicotinamide adenine dinucleotide + Propanal <-> H+ + Nicotinamide adenine dinucleotide - reduced + Propanoyl-CoA  (cytosol)

Sugar Metabolism
1. MOTS
   Maltoheptaose -> Maltooligosyltrehalose  (cytosol)
   Genes: WP_042621728.1
2. MOTH
   H2O + Maltooligosyltrehalose -> Maltopentaose + Trehalose  (cytosol)
   Genes: WP_042621733.1

Nicotinate and nicotinamide metabolism
1. NAPRTase, EC 2.4.2.11
   H+ + Nicotinate + 5-Phospho-alpha-D-ribose 1-diphosphate -> Nicotinate D-ribonucleotide + Diphosphate  (cytosol)
   Genes: WP_042622716.1

Biomass and maintenance functions
1. Nucleoside-triphosphatase (ATP), EC 3.6.4.9
   ATP + H2O -> ADP + H+ + Phosphate  (cytosol)
   Genes: WP_042620864.1 or WP_042621432.1 or WP_042622200.1
2. ATP maintenance requirement, EC 3.6.1.15, 3.6.1.3, 3.6.1.5
   ATP + H2O -> ADP + H+ + Phosphate  (cytosol)
   Genes: none (spontaneous)

Nitrite metabolism
1. NTRARz
   Nitrate + Reduced thioredoxin -> H2O + Nitrite + Oxidized thioredoxin  (cytosol)
   Genes: WP_042621586.1

Photorespiration/Glyoxylate Degredation
1. Oxalate decarboxylase, EC 4.1.1.2
   H+ + Oxalate -> CO2 + Formate  (cytosol)

Gluconeogenesis
1. Pyruvate dehydrogenase (lipoamide), EC 1.2.4.1
   H+ + Pyruvate + Lipoamide -> CO2 + S-Acetyldihydrolipoamide  (cytosol)
   Genes: WP_042620632.1
2. Pyruvate dehydrogenase (dihydrolipoamide) reversible, EC 2.3.1.12
   Coenzyme A + S-Acetyldihydrolipoamide <-> Acetyl-CoA + Dihydrolipoamide  (cytosol)

Phenylalanine metabolism
1. Phenylacetyl-CoA oxygenase/reductase
   H2 + O2 + Phenylacetyl-CoA -> 1,2-Dihydroxy-1,2-dihydrophenylacetyl-CoA  (cytosol)
   Genes: WP_042622326.1 and WP_042622327.1 and WP_042622328.1 and WP_042622329.1 and WP_042622330.1

Respiration
1. Polyphosphate kinase
   ATP + Diphosphate -> ADP + Inorganic triphosphate  (cytosol)
   Genes: WP_042621511.1
2. Polyphosphate kinase
   ATP + Phosphate -> ADP + Diphosphate  (cytosol)
   Genes: WP_042621511.1

CoA Biosynthesis
1. 4'-Phosphopantothenate:L-cysteine ligase, EC 6.3.2.5
   D-4'-Phosphopantothenate + ATP + L-Cysteine -> N-((R)-4-Phosphopantothenoyl)-L-cysteine + AMP + H+ + Diphosphate  (cytosol)
   Genes: WP_042621500.1

Raffinose Metabolism
1. Raffinose hydrolyzing enzyme, EC 3.2.1.26
   H2O + Raffinose -> D-Fructose + Melibiose  (cytosol)
   Genes: WP_042622523.1

Amino acids and related molecules
1. 5 deoxyribos 5 ylhomocysteinase, EC 4.4.1.21
   H2O + S-Ribosyl-L-homocysteine -> L-Homocysteine + D-Ribose  (cytosol)

Nucleotides
1. Sulfate adenylyltransferase, EC 2.7.7.4
   ATP + H+ + Sulfate -> Adenosine 5'-phosphosulfate + Diphosphate  (cytosol)
   Genes: WP_042622205.1 and WP_042622206.1

Cofactor Metabolism
1. SHCHCS
   Isochorismate + Succinic semialdehyde -> 2-Succinyl-6-hydroxy-2,4-cyclohexadiene-1-carboxylate + Pyruvate  (cytosol)
   Genes: WP_042620680.1
2. SHCHF2
   Fe2+ + Sirohydrochlorin 2 -> 2 H+ + Siroheme  (cytosol)
   Genes: WP_052491128.1

Alanine, aspartate and glutamate metabolism
1. Serine-pyruvate aminotransferase, EC 2.6.1.51
   Pyruvate + L-Serine <-> L-Alanine + Hydroxypyruvate  (cytosol)

Oxidoreduction of electron transfer metabolites
1. Succinyl-coA reductase (NADPH), EC 1.2.1.76
   H+ + Nicotinamide adenine dinucleotide phosphate - reduced + Succinyl-CoA <-> Coenzyme A + Nicotinamide adenine dinucleotide phosphate + Succinic semialdehyde  (cytosol)
   Genes: WP_042620950.1

SUCC transport
1. Succinate transport via ABC system
   ATP [cytosol] + H2O [cytosol] + Succinate [extracellular space] -> ADP [cytosol] + H+ [cytosol] + Phosphate [cytosol] + Succinate [cytosol]
   Genes: WP_042622397.1

SUC transport
1. Sucrose transport in via ABC transport
   ATP [cytosol] + H2O [cytosol] + Sucrose [extracellular space] -> ADP [cytosol] + H+ [cytosol] + Phosphate [cytosol] + Sucrose [cytosol]

Lipopolysaccharide biosynthesis
1. DTDP-4-dehydrorhamnose reductase, EC 1.1.1.133
   DTDP-L-rhamnose + Nicotinamide adenine dinucleotide phosphate <-> DTDP-4-dehydro-6-deoxy-L-mannose + H+ + Nicotinamide adenine dinucleotide phosphate - reduced  (cytosol)
   Genes: WP_042620627.1

Cofactor and Prosthetic Group Metabolism
1. Hydrogen peroxide reductase (thioredoxin), EC 1.11.1.16
   Hydrogen peroxide + Reduced thioredoxin -> 2 H2O + Oxidized thioredoxin  (cytosol)
   Genes: (WP_042621384.1 and WP_042621586.1) or (WP_042621384.1 and WP_042622013.1) or (WP_042622013.1 and WP_042622373.1)

Tryptophan metabolism
1. Tryptophan transaminase, EC 2.6.1.27
   2-Oxoglutarate + L-Tryptophan <-> L-Glutamate + Indolepyruvate  (cytosol)
   Genes: WP_042622677.1